Organism: Fusarium pseudocircinatum. Proteins placed by automatic annotation (unreviewed entries).

Sub-pathway: (R)-pantoate from 3-methyl-2-oxobutanoate
Step 1 of 2: 3-methyl-2-oxobutanoate hydroxymethyltransferase (EC 2.1.2.11). Genes: FPCIR_8603 (A0A8H5L5H9)
  (6R)-5,10-methylene-5,6,7,8-tetrahydrofolate + 3-methyl-2-oxobutanoate + H2O = 2-dehydropantoate + (6S)-5,6,7,8-tetrahydrofolate [RHEA:11824]

Sub-pathway: (R)-pantothenate from (R)-pantoate and beta-alanine
Step 1 of 1: pantoate--beta-alanine ligase (AMP-forming) (EC 6.3.2.1). Genes: FPCIR_10002 (A0A8H5KYT6)
  (R)-pantoate + beta-alanine + ATP = (R)-pantothenate + AMP + diphosphate + H(+) [RHEA:10912]

Pathway: (R)-pantothenate biosynthesis (cofactor biosynthesis) in Fusarium pseudocircinatum.
